Pathway: Fatty acid biosynthesis - Ralstonia pseudosolanacearum GMI1000
KEGG pathway rso00061
Organism: Ralstonia pseudosolanacearum GMI1000 (Prokaryotes > Bacteria > Betaproteobacteria > Ralstonia)
Derived from the reference map by orthology, which does not show that the pathway is active here.
Class: Metabolism > Lipid metabolism

Fatty acid biosynthesis, elongation (module M00083, complete in this genome):
Step 1: Acetyl-[acyl-carrier protein] + Malonyl-[acyl-carrier protein] => Acetoacetyl-[acp]. Acetyl-[acyl-carrier protein] + Malonyl-[acyl-carrier protein] <=> Acetoacetyl-[acp] + CO2 + Acyl-carrier protein (R04355, EC 2.3.1.179, 2.3.1.41). Catalysed by 3-oxoacyl-[acyl-carrier-protein] synthase I: RSc0427, fabB (RSp0357), RSp0361; 3-oxoacyl-[acyl-carrier-protein] synthase II: fabF1 (RSc1054), fabF2 (RSp0358).
Step 2: Acetoacetyl-[acp] <=> (3R)-3-Hydroxybutanoyl-[acyl-carrier protein]. (3R)-3-Hydroxybutanoyl-[acyl-carrier protein] + NADP+ <=> Acetoacetyl-[acp] + NADPH + H+ (R04533, EC 1.1.1.100). Catalysed by 3-oxoacyl-[acyl-carrier protein] reductase: RSc2186, RSc0536, fabG2 (RSp0359), fabG1 (RSc1052), tsaC (RSc2351), RSc0435, RSp0305.
Step 3: (3R)-3-Hydroxybutanoyl-[acyl-carrier protein] <=> But-2-enoyl-[acyl-carrier protein]. (3R)-3-Hydroxybutanoyl-[acyl-carrier protein] <=> But-2-enoyl-[acyl-carrier protein] + H2O (R04428, EC 4.2.1.59). Catalysed by 3-hydroxyacyl-[acyl-carrier-protein] dehydratase: fabZ (RSc1415).
Step 4: But-2-enoyl-[acyl-carrier protein] <=> Butyryl-[acp]. Butyryl-[acp] + NAD+ <=> But-2-enoyl-[acyl-carrier protein] + NADH + H+ (R04429, EC 1.3.1.9). Catalysed by enoyl-[acyl-carrier protein] reductase I: fabI (RSc1172). Alternatively: Butyryl-[acp] + NADP+ <=> But-2-enoyl-[acyl-carrier protein] + NADPH + H+ (R04430, EC 1.3.1.10). Catalysed by enoyl-[acyl-carrier protein] reductase I: fabI.
Step 5: Butyryl-[acp] + Malonyl-[acyl-carrier protein] => 3-Oxohexanoyl-[acp]. Butyryl-[acp] + Malonyl-[acyl-carrier protein] <=> 3-Oxohexanoyl-[acp] + CO2 + Acyl-carrier protein (R04952, EC 2.3.1.179, 2.3.1.41). Catalysed by 3-oxoacyl-[acyl-carrier-protein] synthase I: RSc0427, fabB, RSp0361; 3-oxoacyl-[acyl-carrier-protein] synthase II: fabF1, fabF2.
Step 6: 3-Oxohexanoyl-[acp] <=> (3R)-3-Hydroxyhexanoyl-[acyl-carrier protein]. (3R)-3-Hydroxyhexanoyl-[acyl-carrier protein] + NADP+ <=> 3-Oxohexanoyl-[acp] + NADPH + H+ (R04953, EC 1.1.1.100). Catalysed by 3-oxoacyl-[acyl-carrier protein] reductase: RSc2186, RSc0536, fabG2, fabG1, tsaC, RSc0435, RSp0305.
Step 7: (3R)-3-Hydroxyhexanoyl-[acyl-carrier protein] <=> trans-Hex-2-enoyl-[acp]. (3R)-3-Hydroxyhexanoyl-[acyl-carrier protein] <=> trans-Hex-2-enoyl-[acp] + H2O (R04954, EC 4.2.1.59). Catalysed by 3-hydroxyacyl-[acyl-carrier-protein] dehydratase: fabZ.
Step 8: trans-Hex-2-enoyl-[acp] <=> Hexanoyl-[acp]. Hexanoyl-[acp] + NAD+ <=> trans-Hex-2-enoyl-[acp] + NADH + H+ (R04955, EC 1.3.1.9). Catalysed by enoyl-[acyl-carrier protein] reductase I: fabI. Alternatively: Hexanoyl-[acp] + NADP+ <=> trans-Hex-2-enoyl-[acp] + NADPH + H+ (R04956, EC 1.3.1.10). Catalysed by enoyl-[acyl-carrier protein] reductase I: fabI.
Step 9: Hexanoyl-[acp] + Malonyl-[acyl-carrier protein] => 3-Oxooctanoyl-[acp]. Hexanoyl-[acp] + Malonyl-[acyl-carrier protein] <=> 3-Oxooctanoyl-[acp] + CO2 + Acyl-carrier protein (R04957, EC 2.3.1.179, 2.3.1.41). Catalysed by 3-oxoacyl-[acyl-carrier-protein] synthase I: RSc0427, fabB, RSp0361; 3-oxoacyl-[acyl-carrier-protein] synthase II: fabF1, fabF2.
Step 10: 3-Oxooctanoyl-[acp] <=> (3R)-3-Hydroxyoctanoyl-[acyl-carrier protein]. (3R)-3-Hydroxyoctanoyl-[acyl-carrier protein] + NADP+ <=> 3-Oxooctanoyl-[acp] + NADPH + H+ (R04536, EC 1.1.1.100). Catalysed by 3-oxoacyl-[acyl-carrier protein] reductase: RSc2186, RSc0536, fabG2, fabG1, tsaC, RSc0435, RSp0305.
Step 11: (3R)-3-Hydroxyoctanoyl-[acyl-carrier protein] <=> trans-Oct-2-enoyl-[acp]. (3R)-3-Hydroxyoctanoyl-[acyl-carrier protein] <=> trans-Oct-2-enoyl-[acp] + H2O (R04537, EC 4.2.1.59). Catalysed by 3-hydroxyacyl-[acyl-carrier-protein] dehydratase: fabZ.
Step 12: trans-Oct-2-enoyl-[acp] <=> Octanoyl-[acp]. Octanoyl-[acp] + NAD+ <=> trans-Oct-2-enoyl-[acp] + NADH + H+ (R04958, EC 1.3.1.9). Catalysed by enoyl-[acyl-carrier protein] reductase I: fabI. Alternatively: Octanoyl-[acp] + NADP+ <=> trans-Oct-2-enoyl-[acp] + NADPH + H+ (R04959, EC 1.3.1.10). Catalysed by enoyl-[acyl-carrier protein] reductase I: fabI.
Step 13: Octanoyl-[acp] + Malonyl-[acyl-carrier protein] => 3-Oxodecanoyl-[acp]. Octanoyl-[acp] + Malonyl-[acyl-carrier protein] <=> 3-Oxodecanoyl-[acp] + CO2 + Acyl-carrier protein (R04960, EC 2.3.1.179, 2.3.1.41). Catalysed by 3-oxoacyl-[acyl-carrier-protein] synthase I: RSc0427, fabB, RSp0361; 3-oxoacyl-[acyl-carrier-protein] synthase II: fabF1, fabF2.
Step 14: 3-Oxodecanoyl-[acp] <=> (3R)-3-Hydroxydecanoyl-[acyl-carrier protein]. (3R)-3-Hydroxydecanoyl-[acyl-carrier protein] + NADP+ <=> 3-Oxodecanoyl-[acp] + NADPH (R04534, EC 1.1.1.100). Catalysed by 3-oxoacyl-[acyl-carrier protein] reductase: RSc2186, RSc0536, fabG2, fabG1, tsaC, RSc0435, RSp0305.
Step 15: (3R)-3-Hydroxydecanoyl-[acyl-carrier protein] <=> trans-Dec-2-enoyl-[acp]. (3R)-3-Hydroxydecanoyl-[acyl-carrier protein] <=> trans-Dec-2-enoyl-[acp] + H2O (R04535, EC 4.2.1.59). Catalysed by 3-hydroxyacyl-[acyl-carrier-protein] dehydratase: fabZ.
Step 16: trans-Dec-2-enoyl-[acp] <=> Decanoyl-[acp]. Decanoyl-[acp] + NAD+ <=> trans-Dec-2-enoyl-[acp] + NADH + H+ (R04961, EC 1.3.1.9). Catalysed by enoyl-[acyl-carrier protein] reductase I: fabI. Alternatively: Decanoyl-[acp] + NADP+ <=> trans-Dec-2-enoyl-[acp] + NADPH + H+ (R04962, EC 1.3.1.10). Catalysed by enoyl-[acyl-carrier protein] reductase I: fabI.
Step 17: Decanoyl-[acp] + Malonyl-[acyl-carrier protein] => 3-Oxododecanoyl-[acp]. Decanoyl-[acp] + Malonyl-[acyl-carrier protein] <=> 3-Oxododecanoyl-[acp] + CO2 + Acyl-carrier protein (R04963, EC 2.3.1.179, 2.3.1.41). Catalysed by 3-oxoacyl-[acyl-carrier-protein] synthase I: RSc0427, fabB, RSp0361; 3-oxoacyl-[acyl-carrier-protein] synthase II: fabF1, fabF2.
Step 18: 3-Oxododecanoyl-[acp] <=> (3R)-3-Hydroxydodecanoyl-[acyl-carrier protein]. (3R)-3-Hydroxydodecanoyl-[acyl-carrier protein] + NADP+ <=> 3-Oxododecanoyl-[acp] + NADPH + H+ (R04964, EC 1.1.1.100). Catalysed by 3-oxoacyl-[acyl-carrier protein] reductase: RSc2186, RSc0536, fabG2, fabG1, tsaC, RSc0435, RSp0305.
Step 19: (3R)-3-Hydroxydodecanoyl-[acyl-carrier protein] <=> trans-Dodec-2-enoyl-[acp]. (3R)-3-Hydroxydodecanoyl-[acyl-carrier protein] <=> trans-Dodec-2-enoyl-[acp] + H2O (R04965, EC 4.2.1.59). Catalysed by 3-hydroxyacyl-[acyl-carrier-protein] dehydratase: fabZ.
Step 20: trans-Dodec-2-enoyl-[acp] <=> Dodecanoyl-[acyl-carrier protein]. Dodecanoyl-[acyl-carrier protein] + NAD+ <=> trans-Dodec-2-enoyl-[acp] + NADH + H+ (R04724, EC 1.3.1.9). Catalysed by enoyl-[acyl-carrier protein] reductase I: fabI. Alternatively: Dodecanoyl-[acyl-carrier protein] + NADP+ <=> trans-Dodec-2-enoyl-[acp] + NADPH + H+ (R04725, EC 1.3.1.10). Catalysed by enoyl-[acyl-carrier protein] reductase I: fabI.
Step 21: Dodecanoyl-[acyl-carrier protein] + Malonyl-[acyl-carrier protein] => 3-Oxotetradecanoyl-[acp]. Dodecanoyl-[acyl-carrier protein] + Malonyl-[acyl-carrier protein] <=> 3-Oxotetradecanoyl-[acp] + CO2 + Acyl-carrier protein (R04726, EC 2.3.1.179, 2.3.1.41). Catalysed by 3-oxoacyl-[acyl-carrier-protein] synthase I: RSc0427, fabB, RSp0361; 3-oxoacyl-[acyl-carrier-protein] synthase II: fabF1, fabF2.
Step 22: 3-Oxotetradecanoyl-[acp] <=> (3R)-3-Hydroxytetradecanoyl-[acyl-carrier protein]. (3R)-3-Hydroxytetradecanoyl-[acyl-carrier protein] + NADP+ <=> 3-Oxotetradecanoyl-[acp] + NADPH + H+ (R04566, EC 1.1.1.100). Catalysed by 3-oxoacyl-[acyl-carrier protein] reductase: RSc2186, RSc0536, fabG2, fabG1, tsaC, RSc0435, RSp0305.
Step 23: (3R)-3-Hydroxytetradecanoyl-[acyl-carrier protein] <=> trans-Tetradec-2-enoyl-[acp]. (3R)-3-Hydroxytetradecanoyl-[acyl-carrier protein] <=> trans-Tetradec-2-enoyl-[acp] + H2O (R04568, EC 4.2.1.59). Catalysed by 3-hydroxyacyl-[acyl-carrier-protein] dehydratase: fabZ.
Step 24: trans-Tetradec-2-enoyl-[acp] <=> Tetradecanoyl-[acp]. Tetradecanoyl-[acp] + NAD+ <=> trans-Tetradec-2-enoyl-[acp] + NADH + H+ (R04966, EC 1.3.1.9). Catalysed by enoyl-[acyl-carrier protein] reductase I: fabI. Alternatively: Tetradecanoyl-[acp] + NADP+ <=> trans-Tetradec-2-enoyl-[acp] + NADPH + H+ (R04967, EC 1.3.1.10). Catalysed by enoyl-[acyl-carrier protein] reductase I: fabI.
Step 25: Tetradecanoyl-[acp] + Malonyl-[acyl-carrier protein] => 3-Oxohexadecanoyl-[acp]. Tetradecanoyl-[acp] + Malonyl-[acyl-carrier protein] <=> 3-Oxohexadecanoyl-[acp] + CO2 + Acyl-carrier protein (R04968, EC 2.3.1.179, 2.3.1.41). Catalysed by 3-oxoacyl-[acyl-carrier-protein] synthase I: RSc0427, fabB, RSp0361; 3-oxoacyl-[acyl-carrier-protein] synthase II: fabF1, fabF2.
Step 26: 3-Oxohexadecanoyl-[acp] <=> (3R)-3-Hydroxypalmitoyl-[acyl-carrier protein]. (3R)-3-Hydroxypalmitoyl-[acyl-carrier protein] + NADP+ <=> 3-Oxohexadecanoyl-[acp] + NADPH + H+ (R04543, EC 1.1.1.100). Catalysed by 3-oxoacyl-[acyl-carrier protein] reductase: RSc2186, RSc0536, fabG2, fabG1, tsaC, RSc0435, RSp0305.
Step 27: (3R)-3-Hydroxypalmitoyl-[acyl-carrier protein] <=> trans-Hexadec-2-enoyl-[acp]. (3R)-3-Hydroxypalmitoyl-[acyl-carrier protein] <=> trans-Hexadec-2-enoyl-[acp] + H2O (R04544, EC 4.2.1.59). Catalysed by 3-hydroxyacyl-[acyl-carrier-protein] dehydratase: fabZ.
Step 28: trans-Hexadec-2-enoyl-[acp] <=> Hexadecanoyl-[acp]. Hexadecanoyl-[acp] + NAD+ <=> trans-Hexadec-2-enoyl-[acp] + NADH + H+ (R04969, EC 1.3.1.9). Catalysed by enoyl-[acyl-carrier protein] reductase I: fabI. Alternatively: Hexadecanoyl-[acp] + NADP+ <=> trans-Hexadec-2-enoyl-[acp] + NADPH + H+ (R04970, EC 1.3.1.10). Catalysed by enoyl-[acyl-carrier protein] reductase I: fabI.

Fatty acid biosynthesis, initiation (module M00082, complete in this genome):
Step 1: Acetyl-CoA <=> Malonyl-CoA. ATP + Acetyl-CoA + HCO3- <=> ADP + Orthophosphate + Malonyl-CoA (R00742, EC 6.4.1.2). Catalysed by acetyl-CoA carboxylase, biotin carboxylase subunit: accC1 (RSc2787), accC2 (RSp0940); acetyl-CoA carboxylase carboxyl transferase subunit alpha: accA (RSc1169); acetyl-CoA carboxylase carboxyl transferase subunit beta: accD (RSc1980); acetyl-CoA carboxylase biotin carboxyl carrier protein: accB2 (RSp0941), accB1 (RSc2786), RSp0937.
Step 2: Malonyl-CoA => Malonyl-[acyl-carrier protein]. Malonyl-CoA + Acyl-carrier protein <=> CoA + Malonyl-[acyl-carrier protein] (R01626, EC 2.3.1.39). Catalysed by [acyl-carrier-protein] S-malonyltransferase: fabD (RSc1051).
Step 3: From the substrate of step 1: Acetyl-CoA => Acetyl-[acyl-carrier protein]. Reaction R01624. No gene is listed for this step.
Step 4: Acetyl-[acyl-carrier protein] + Malonyl-[acyl-carrier protein] => Acetoacetyl-[acp]. Reaction R04355 (RSc0427, fabB, RSp0361, fabF1, fabF2), as in step 1 of module M00083.
* Alternative to steps 3-4: Acetyl-CoA + Malonyl-[acyl-carrier protein] => Acetoacetyl-[acp]. Acetyl-CoA + Malonyl-[acyl-carrier protein] <=> Acetoacetyl-[acp] + CoA + CO2 (R10707, EC 2.3.1.180). Catalysed by 3-oxoacyl-[acyl-carrier-protein] synthase III: fabH (RSc1050).

Further reactions:
* Hexadecanoic acid => Palmitoyl-CoA. ATP + Hexadecanoic acid + CoA <=> AMP + Palmitoyl-CoA + Diphosphate (R01280, EC 6.2.1.3). Catalysed by long-chain-fatty-acid---CoA ligase: RSc0064, fadD1 (RSc2857).
* Acyl-[acyl-carrier protein] + Malonyl-[acyl-carrier protein] => 3-Oxoacyl-[acyl-carrier protein]. Acyl-[acyl-carrier protein] + Malonyl-[acyl-carrier protein] <=> 3-Oxoacyl-[acyl-carrier protein] + CO2 + Acyl-carrier protein (R02768, EC 2.3.1.179, 2.3.1.41). Catalysed by 3-oxoacyl-[acyl-carrier-protein] synthase I: RSc0427, fabB, RSp0361; 3-oxoacyl-[acyl-carrier-protein] synthase II: fabF1, fabF2.
* 3-Oxoacyl-[acyl-carrier protein] <=> (3R)-3-Hydroxyacyl-[acyl-carrier protein]. (3R)-3-Hydroxyacyl-[acyl-carrier protein] + NADP+ <=> 3-Oxoacyl-[acyl-carrier protein] + NADPH + H+ (R02767, EC 1.1.1.100). Catalysed by 3-oxoacyl-[acyl-carrier protein] reductase: RSc2186, RSc0536, fabG2, fabG1, tsaC, RSc0435, RSp0305.
* (3R)-3-Hydroxyacyl-[acyl-carrier protein] <=> trans-2,3-Dehydroacyl-[acyl-carrier protein]. (3R)-3-Hydroxyacyl-[acyl-carrier protein] <=> trans-2,3-Dehydroacyl-[acyl-carrier protein] + H2O (R10208, EC 4.2.1.59). Catalysed by 3-hydroxyacyl-[acyl-carrier-protein] dehydratase: fabZ.
* trans-2,3-Dehydroacyl-[acyl-carrier protein] <=> Acyl-[acyl-carrier protein]. Acyl-[acyl-carrier protein] + NAD+ <=> trans-2,3-Dehydroacyl-[acyl-carrier protein] + NADH + H+ (R01403, EC 1.3.1.9). Catalysed by enoyl-[acyl-carrier protein] reductase I: fabI.
* trans-2,3-Dehydroacyl-[acyl-carrier protein] <=> Acyl-[acyl-carrier protein]. Acyl-[acyl-carrier protein] + NADP+ <=> trans-2,3-Dehydroacyl-[acyl-carrier protein] + NADPH + H+ (R01404, EC 1.3.1.10). Catalysed by enoyl-[acyl-carrier protein] reductase I: fabI.
* Hexadecanoyl-[acp] + Malonyl-[acyl-carrier protein] => 3-Oxostearoyl-[acp]. Hexadecanoyl-[acp] + Malonyl-[acyl-carrier protein] <=> 3-Oxostearoyl-[acp] + Acyl-carrier protein + CO2 (R07762, EC 2.3.1.179, 2.3.1.41). Catalysed by 3-oxoacyl-[acyl-carrier-protein] synthase I: RSc0427, fabB, RSp0361; 3-oxoacyl-[acyl-carrier-protein] synthase II: fabF1, fabF2.
* 3-Oxostearoyl-[acp] <=> (3R)-3-Hydroxyoctadecanoyl-[acyl-carrier protein]. 3-Oxostearoyl-[acp] + NADPH + H+ <=> (3R)-3-Hydroxyoctadecanoyl-[acyl-carrier protein] + NADP+ (R07763, EC 1.1.1.100). Catalysed by 3-oxoacyl-[acyl-carrier protein] reductase: RSc2186, RSc0536, fabG2, fabG1, tsaC, RSc0435, RSp0305.
* (3R)-3-Hydroxyoctadecanoyl-[acyl-carrier protein] <=> (2E)-Octadecenoyl-[acp]. (3R)-3-Hydroxyoctadecanoyl-[acyl-carrier protein] <=> (2E)-Octadecenoyl-[acp] + H2O (R07764, EC 2.3.1.-, 4.2.1.-). Catalysed by 3-hydroxyacyl-[acyl-carrier-protein] dehydratase: fabZ.
* (2E)-Octadecenoyl-[acp] <=> Octadecanoyl-[acyl-carrier protein]. (2E)-Octadecenoyl-[acp] + NADH + H+ <=> Octadecanoyl-[acyl-carrier protein] + NAD+ (R07765, EC 1.3.1.9). Catalysed by enoyl-[acyl-carrier protein] reductase I: fabI.
* Long-chain fatty acid => Long-chain acyl-CoA. ATP + Long-chain fatty acid + CoA <=> AMP + Diphosphate + Long-chain acyl-CoA (R00390, EC 6.2.1.3). Catalysed by long-chain-fatty-acid---CoA ligase: RSc0064, fadD1.

Other genes on the map:
* acpP (RSc1053): probable acyl carrier protein 1 (acp 1). [K02078]
* RSc0434: putative acyl carrier protein-like [K02078]
* acpP2 (RSp0369): probable acyl carrier protein 2 (acp 2). [K02078]
* RSp0370: putative acyl-carrier protein [K02078]
* acpP3 (RSp1659): probable acyl carrier protein 3 (acp 3). [K02078]

Modules complete in this genome:
* beta-Oxidation, acyl-CoA synthesis (M00086)
* Fatty acid biosynthesis, initiation (M00082)
* Fatty acid biosynthesis, elongation (M00083)
